Organism: Lelliottia steviae LST-1, genome GCF_015209785.1 (Gammaproteobacteria); 22 of 27 orthologous groups of one pathway present.

- FimT, Type IV pilus assembly protein FimT or FimU (COG4970): INR88_RS01570 (WP_193988283.1, 149 aa), INR88_RS04485 (WP_062570522.1, 177 aa), INR88_RS04490 (WP_062570523.1, 182 aa)
- GspC, Type II secretion system/type IV pili GspC/PulC/PilP protein, contains PDZ domain (COG3031): INR88_RS14060 (WP_062567036.1, 314 aa)
- GspD, Type II/type III secretion systems/type IV pilus secretin GspD/PulD/PilQ/YscC/InvG/EscC/HrcC,GspD/ SctC family (COG1450): INR88_RS00910 (WP_193988213.1, 690 aa), INR88_RS14055 (WP_062567037.1, 687 aa)
- GspE, Type II secretion system/type IV pilus assembly ATPase GspE/PulE/PilB (COG2804): INR88_RS00865 (WP_193988205.1, 552 aa), INR88_RS01985 (WP_062570063.1, 558 aa), INR88_RS14050 (WP_193987925.1, 518 aa)
- GspF, Type II secretion system/type IV pilus membrane platform protein GspF/PulF/PilC (COG1459): INR88_RS00870 (WP_193988206.1, 399 aa), INR88_RS02000 (WP_193988322.1, 409 aa), INR88_RS14045 (WP_193987924.1, 411 aa)
- GspL, Type II secretion system/type IV pilus alignment protein GspL/PulL/PilM (COG4972): INR88_RS01180 (WP_193988242.1, 359 aa)
- GspM, Type II secretion system/type IV pilus alignment protein GspM/PulM/PilN (COG3166): INR88_RS01185 (WP_062567300.1, 190 aa)
- GspN, Type II secretion system protein GspN/PulN (COG6001): INR88_RS14005 (WP_062567047.1, 252 aa)
- GspO, Type II secretion system/type IV prepilin peptidase GspO/PulO/PilD (COG1989): INR88_RS01995 (WP_193988321.1, 298 aa)
- GspO, Type II secretion system/type IV prepilin peptidase GspO/PulO/PilD (COG2165): INR88_RS00860 (WP_130151605.1, 131 aa), INR88_RS00875 (WP_193988207.1, 135 aa), INR88_RS00880 (WP_193988208.1, 133 aa), INR88_RS14030 (WP_062567042.1, 124 aa), INR88_RS14035 (WP_193987923.1, 199 aa), INR88_RS14040 (WP_062567040.1, 140 aa)
- ComE, Type II secretion system/DNA uptake membrane channel ComE/HofQ (COG4796): INR88_RS01200 (WP_062567303.1, 692 aa)
- PulJ, Type II secretion system protein PulJ/XcpW (COG4795): INR88_RS14025 (WP_193987922.1, 205 aa)
- PilO, Type II secretion system/type IV pilus alignment protein PilO (COG3167): INR88_RS01190 (WP_062567301.1, 201 aa)
- FimV, Type IV pilus assembly protein FimV (COG3170): INR88_RS04940 (WP_193988614.1, 1423 aa)
- PilA, Type IV pilus major pilin PilA (COG4969): INR88_RS02010 (WP_193988324.1, 135 aa)
- PilE, Type IV pilus minor pilin/pseudopilin PilE (COG4968): INR88_RS01565 (WP_193988282.1, 143 aa), INR88_RS04480 (WP_062570521.1, 140 aa)
- PilJ, PilJ domain of type IV pilus chemoreceptor PilJ (COG6004): INR88_RS13670 (WP_193987886.1, 582 aa)
- PilT, Type IV pilus retraction ATPase PilT/PilU (COG2805): INR88_RS02310 (WP_062570117.1, 346 aa)
- PilV, Type IV pilus minor pilin/pseudopilin PilV (COG4967): INR88_RS01575 (WP_193988284.1, 133 aa), INR88_RS04460 (WP_062570517.1, 182 aa)
- PilW, Type IV pilus minor pilin/pseudopilin PilW (COG4966): INR88_RS04465 (WP_193988575.1, 329 aa)
- PilX, Type IV pilus assembly protein PilX (COG4726): INR88_RS01585 (WP_228074400.1, 582 aa), INR88_RS04470 (WP_193988576.1, 160 aa)
- PilY1, Type IV pilus tip-associated adhesin PilY1 (COG3419): INR88_RS04475 (WP_193988937.1, 1061 aa)
Not found in this genome: EpsS (COG6003), GspS (COG6002), PilF (COG3063), PilX2 (COG6006), PilY2 (COG6005)

Pathway or system: Type II secretion/Type IV pili.
